Cell cycle organisation > cell cycle control > cyclin-dependent regulation > cyclin activities > cyclin (CYCL)
Vaccinium macrocarpon, MapMan bin assignment (PLAZA 5.0)

Identifier: 13.1.1.1.8
Parent bin: Cell cycle organisation > cell cycle control > cyclin-dependent regulation > cyclin activities

Genes assigned to this bin (1):
- vmacro19657
